Citric Acid Cycle in Ensifer sojae CCBAU 05684
Subsystem of EMBL GEMs Ensifer sojae CCBAU 05684, a genome-scale metabolic model of Ensifer sojae CCBAU 05684. It holds 9 reactions and 11 genes.
The model file names no subsystems; reactions are grouped by the subsystem or pathway that their identifiers have in BiGG, VMH, KEGG or MetaCyc, so a group may be only a fragment of its pathway.

- CoA + S Succinyldihydrolipoamide → Succinyl-CoA + Dihydrolipoamide in the cytosol. Oxoglutarate dehydrogenase (dihydrolipoamide S-succinyltransferase) (EC 2.3.1.61), encoded by WP_034853023.1 or WP_034855618.1.
- ATP + CoA + Succinate ⇌ ADP + Phosphate + Succinyl-CoA in the cytosol. Succinyl-CoA synthetase (ADP-forming) (EC 6.2.1.5), encoded by (WP_034853018.1 and WP_034853020.1) or (WP_034853020.1 and WP_034858113.1) or (WP_034858111.1 and WP_034858113.1).
- Fumarate + H2O ⇌ L-Malate in the cytosol. Fumarase (EC 4.2.1.2), encoded by WP_034857528.1.
- L-Malate + NAD+ ⇌ H+ + NADH + Oxaloacetate in the cytosol. Malate dehydrogenase (EC 1.1.1.37), encoded by WP_034853110.1.
- Acetyl-CoA + H2O + Oxaloacetate → Citrate + CoA + H+ in the cytosol. Citrate synthase (EC 2.3.3.3), encoded by WP_034854650.1.
- Citrate ⇌ Isocitrate in the cytosol. Aconitase (EC 4.2.1.3), encoded by WP_034852816.1.
- Cis-Aconitate + H2O ⇌ Isocitrate in the cytosol. Aconitase (half-reaction B, Isocitrate hydro-lyase) (EC 4.2.1.3), encoded by WP_034852816.1.
- Isocitrate + NADP+ ⇌ 2-Oxoglutarate + CO2 + NADPH in the cytosol. Isocitrate dehydrogenase (NADP) (EC 1.1.1.42), encoded by WP_034854955.1.
- Citrate ⇌ Cis-Aconitate + H2O in the cytosol. Aconitase (half-reaction A, Citrate hydro-lyase) (EC 4.2.1.3), encoded by WP_034852816.1.